Organism: Cardamine hirsuta
Source: MapMan bin assignment (PLAZA 5.0)

Genes assigned to this bin (1):
- CARHR287990

MapMan bin: Protein homeostasis > ubiquitin-proteasome system > membrane-associated protein degradation > ER-associated protein degradation (ERAD) > substrate processing > deglycosylating peptide:N-glycanase (PNG1)
Identifier: 19.2.4.2.3.4
Parent bin: Protein homeostasis > ubiquitin-proteasome system > membrane-associated protein degradation > ER-associated protein degradation (ERAD) > substrate processing
